Pyruvate oxidation in Sulfurivermis fontis JG42

Genome GCF_004001245.1 (Gammaproteobacteria); 7 of 10 orthologous groups present.

- AcoB, Pyruvate/2-oxoglutarate/acetoin dehydrogenase complex, dehydrogenase (E1) component, beta subunit (COG0022; EC 1.2.4.1): EP379_RS12160 (WP_127478061.1, 327 aa)
- AceF, Pyruvate/2-oxoglutarate dehydrogenase complex, dihydrolipoamide acyltransferase (E2) component (COG0508; EC 2.3.1.12): EP379_RS12155 (WP_127478060.1, 1013 aa)
- PorA, Pyruvate:ferredoxin oxidoreductase or related 2-oxoacid:ferredoxin oxidoreductase, alpha subunit (COG0674; EC 1.2.7.1): EP379_RS07165 (WP_127477155.1, 1199 aa), EP379_RS07830 (WP_127477277.1, 1642 aa), EP379_RS12075 (WP_127478046.1, 1193 aa)
- PorB, Pyruvate:ferredoxin oxidoreductase or related 2-oxoacid:ferredoxin oxidoreductase, beta subunit (COG1013; EC 1.2.7.1): EP379_RS07165 (WP_127477155.1, 1199 aa), EP379_RS07830 (WP_127477277.1, 1642 aa), EP379_RS12075 (WP_127478046.1, 1193 aa)
- PorG, Pyruvate:ferredoxin oxidoreductase or related 2-oxoacid:ferredoxin oxidoreductase, gamma subunit (COG1014; EC 1.2.7.1): EP379_RS07165 (WP_127477155.1, 1199 aa), EP379_RS07830 (WP_127477277.1, 1642 aa), EP379_RS12075 (WP_127478046.1, 1193 aa)
- AcoA, TPP-dependent pyruvate or acetoin dehydrogenase subunit alpha (COG1071; EC 1.2.4.1): EP379_RS12165 (WP_127478062.1, 330 aa)
- PorD, Pyruvate:ferredoxin oxidoreductase or related 2-oxoacid:ferredoxin oxidoreductase, delta subunit (COG1144; EC 1.2.7.1): EP379_RS07685 (WP_127477249.1, 662 aa), EP379_RS12080 (WP_127478047.1, 544 aa)
Not found in this genome: PflD (COG1882), AceE (COG2609), PDC1 (COG3961)
